CTP biosynthesis via salvage pathway in Paenibacillus anaericanus

Class: Pyrimidine metabolism. Proteins placed by automatic annotation (unreviewed entries).

Sub-pathway: CTP from cytidine
Step 1 of 3: uridine/cytidine kinase (EC 2.7.1.48). Genes: udk (EJP82_15015, A0A433Y745)
  uridine + ATP = UMP + ADP + H(+) [RHEA:16825]
  cytidine + ATP = CMP + ADP + H(+) [RHEA:24674]
